Path2Models BMID000000142685: Streptomycin biosynthesis
Organism: Exiguobacterium antarcticum (strain B7)
4 reactions and 4 genes.
The model assigns no subsystems; reactions are grouped by the KEGG pathway of their KEGG reaction, so a group may be only a fragment of its pathway. Arrows are two-way because the pipeline did not curate directions.

1. ATP:D-glucose 6-phosphotransferase (MNXR2720_i), EC 2.7.1.1, 2.7.1.2
   H(+) + beta-D-glucose 6-phosphate(2-) + ADP <-> ATP + D-glucopyranose  (intracellular)
   Genes: Eab7_0843

2. 1D-myo-Inositol 3-phosphate phosphohydrolase (MNXR3546_i), EC 3.1.3.25
   H2O + 1D-myo-inositol 3-phosphate(2-) <-> myo-inositol + phosphate  (intracellular)
   Genes: Eab7_1852

3. dTDP-6-deoxy-L-talose:NADP+ 4-oxidoreductase (MNXR19172_i), EC 1.1.1.133, 1.1.1.134
   H(+) + dTDP-4-dehydro-6-deoxy-L-mannose(2-) + NADPH <-> NADP(+) + dTDP-6-deoxy-beta-L-mannose  (intracellular)
   Genes: Eab7_2688

4. alpha-D-Glucose 1-phosphate 1,6-phosphomutase (MNXR53829_i), EC 5.4.2.2, 5.4.2.5
   beta-D-glucose 6-phosphate(2-) <-> alpha-D-glucose 1-phosphate(2-)  (intracellular)
   Genes: Eab7_0647

Genes: Eab7_0843, Eab7_1852, Eab7_2688, Eab7_0647